One subsystem of EMBL GEMs Nocardia mexicana NBRC 108244, a genome-scale metabolic model of Nocardia mexicana NBRC 108244: 10 reactions and 14 genes.
The model file names no subsystems; reactions are grouped by the subsystem or pathway that their identifiers have in BiGG, VMH, KEGG or MetaCyc, so a group may be only a fragment of its pathway.

- NADP+ + D-Serine <=> 2-Aminomalonate semialdehyde + H+ + NADPH in the cytosol. D-serine dehydrogenase, encoded by WP_068024338.1.
- NADP+ + L-Serine <=> 2-Aminomalonate semialdehyde + H+ + NADPH in the cytosol. L-serine dehydrogenase (EC 1.1.1.276), encoded by WP_068024338.1.
- ATP + (R)-Glycerate => D-Glycerate 2-phosphate + ADP + H+ in the cytosol. Glycerate kinase (EC 2.7.1.31), encoded by WP_084519788.1 or WP_084520115.1.
- 3-Phospho-D-glycerate + NAD+ => 3-Phosphohydroxypyruvate + H+ + NADH in the cytosol. Phosphoglycerate dehydrogenase (EC 1.1.1.95), encoded by WP_068013790.1 or WP_068029211.1.
- 3-Phosphohydroxypyruvate + L-Glutamate => 2-Oxoglutarate + O-Phospho-L-serine in the cytosol. Phosphoserine transaminase (EC 2.6.1.52), encoded by WP_068028465.1.
- H2O + O-Phospho-L-serine => Phosphate + L-Serine in the cytosol. Phosphoserine phosphatase (L-serine) (EC 3.1.3.3), encoded by WP_068014122.1 or WP_068025731.1 or WP_068027791.1.
- L-Serine + 5,6,7,8-Tetrahydrofolate <=> Glycine + H2O + 5,10-Methylenetetrahydrofolate in the cytosol. Glycine hydroxymethyltransferase, reversible (EC 2.1.2.1), encoded by WP_068031642.1.
- Acetyl-CoA + Glycine <=> L-2-Amino-3-oxobutanoate + CoA in the cytosol. Glycine C-acetyltransferase (EC 2.3.1.37), encoded by WP_068023162.1.
- L-Serine => Ammonium + Pyruvate in the cytosol. L-serine deaminase (EC 4.3.1.19), encoded by WP_068028346.1.
- NAD+ + L-Threonine => L-2-Amino-3-oxobutanoate + H+ + NADH in the cytosol. L-threonine dehydrogenase (EC 1.1.1.103), encoded by WP_068018924.1 or WP_068021028.1.

Subsystem: Glycine and Serine Metabolism